A KEGG organism pathway
Organism: Cellulosilyticum sp. WCF-2 (Prokaryotes > Bacteria > Clostridia > Cellulosilyticum)
Genes are placed on KEGG's reference pathway by orthology. The organism may not use every step.

## Reactions
- 5-Aminopentanoate <=> 5-Oxopentanoate. 5-Aminopentanoate + 2-Oxoglutarate <=> 5-Oxopentanoate + L-Glutamate (R02274, EC 2.6.1.48). Catalysed by 4-aminobutyrate aminotransferase / (S)-3-amino-2-methylpropionate transaminase / 5-aminovalerate transaminase: gabT (EKH84_04080).
- L-Lysine <=> D-Lysine (R00460, EC 5.1.1.10). Catalysed by amino-acid racemase: EKH84_01075.
- 4-Trimethylammoniobutanal => 4-Trimethylammoniobutanoate. 4-Trimethylammoniobutanal + NAD+ + H2O <=> 4-Trimethylammoniobutanoate + NADH + H+ (R03283, EC 1.2.1.3). Catalysed by aldehyde dehydrogenase (NAD+): EKH84_13050.

The pathway described above: Lysine degradation - Cellulosilyticum sp. WCF-2
KEGG pathway cew00310
Class: Metabolism > Amino acid metabolism
